A KEGG organism pathway
Organism: Bifidobacterium lemurum (Prokaryotes > Bacteria > Actinomycetota > Bifidobacterium)
Projected from a reference pathway through KEGG orthologs, so not all of it need apply to this organism.

[Reaction sequence 1 (genes listed for only part of it)]
1) Pantothenate => D-4'-Phosphopantothenate. ATP + Pantothenate <=> ADP + D-4'-Phosphopantothenate (R03018, EC 2.7.1.33). Catalysed by type III pantothenate kinase: BL8807_06955.
2) D-4'-Phosphopantothenate => (R)-4'-Phosphopantothenoyl-L-cysteine. Reaction R04230 or R04231. No gene is listed for this step.
3) (R)-4'-Phosphopantothenoyl-L-cysteine => Pantetheine 4'-phosphate. Reaction R03269. No gene is listed for this step.
4) Pantetheine 4'-phosphate <=> Dephospho-CoA. ATP + Pantetheine 4'-phosphate <=> Diphosphate + Dephospho-CoA (R03035, EC 2.7.7.3). Catalysed by pantetheine-phosphate adenylyltransferase: coaD (BL8807_02280).
5) Dephospho-CoA => CoA. ATP + Dephospho-CoA <=> ADP + CoA (R00130, EC 2.7.1.24). Catalysed by dephospho-CoA kinase: BL8807_08440.

[Further reactions]
- 2-Dehydropantoate <=> (R)-Pantoate. (R)-Pantoate + NADP+ <=> 2-Dehydropantoate + NADPH + H+ (R02472, EC 1.1.1.169). Catalysed by 2-dehydropantoate 2-reductase: BL8807_09335, BL8807_00710.
- L-Valine <=> 3-Methyl-2-oxobutanoic acid. L-Valine + 2-Oxoglutarate <=> 3-Methyl-2-oxobutanoic acid + L-Glutamate (R01214, EC 2.6.1.42). Catalysed by branched-chain amino acid aminotransferase: BL8807_10120.
- 3-Aminopropanal => beta-Alanine. 3-Aminopropanal + NAD+ + H2O <=> beta-Alanine + NADH + H+ (R00904, EC 1.2.1.3). Catalysed by aldehyde dehydrogenase (NAD+): BL8807_07295.
- CoA + Apo-[acyl-carrier protein] => Acyl-carrier protein + Adenosine 3',5'-bisphosphate. CoA + Apo-[acyl-carrier protein] <=> Adenosine 3',5'-bisphosphate + Acyl-carrier protein (R01625, EC 2.7.8.7). Catalysed by holo-[acyl-carrier protein] synthase: BL8807_02535.
- Pyruvate => (S)-2-Acetolactate. (S)-2-Acetolactate + CO2 <=> 2 Pyruvate (R00226, EC 2.2.1.6). Catalysed by acetolactate synthase I/II/III large subunit: BL8807_02305; acetolactate synthase I/III small subunit: ilvN (BL8807_02310).
- (S)-2-Acetolactate => (R)-2,3-Dihydroxy-3-methylbutanoate. (R)-2,3-Dihydroxy-3-methylbutanoate + NADP+ <=> (S)-2-Acetolactate + NADPH + H+ (R04439, EC 1.1.1.86). Catalysed by ketol-acid reductoisomerase: ilvC (BL8807_04640).
- (R)-2,3-Dihydroxy-3-methylbutanoate => 3-Methyl-2-oxobutanoic acid. (R)-2,3-Dihydroxy-3-methylbutanoate <=> 3-Methyl-2-oxobutanoic acid + H2O (R04441, EC 4.2.1.9). Catalysed by dihydroxy-acid dehydratase: ilvD (BL8807_07510).
- Pantetheine => Pantetheine 4'-phosphate. ATP + Pantetheine <=> ADP + Pantetheine 4'-phosphate (R02971, EC 2.7.1.33). Catalysed by type III pantothenate kinase: BL8807_06955.
- N-((R)-Pantothenoyl)-L-cysteine => (R)-4'-Phosphopantothenoyl-L-cysteine. ATP + N-((R)-Pantothenoyl)-L-cysteine <=> ADP + (R)-4'-Phosphopantothenoyl-L-cysteine (R04391, EC 2.7.1.33). Catalysed by type III pantothenate kinase: BL8807_06955.

The pathway described above: Pantothenate and CoA biosynthesis - Bifidobacterium lemurum
KEGG pathway blem00770
Class: Metabolism > Metabolism of cofactors and vitamins

[Modules complete in this genome]
- Valine/isoleucine biosynthesis, pyruvate => valine / 2-oxobutanoate => isoleucine (M00019)
